A KEGG organism pathway
Organism: Aquifex aeolicus (Prokaryotes > Bacteria > Aquificota > Aquifex)
Genes are placed on KEGG's reference pathway by orthology. The organism may not use every step.

Reaction sequence 1:
(1) L-Glutamate => L-Glutamyl-tRNA(Glu). tRNA(Glu) + L-Glutamate + ATP <=> L-Glutamyl-tRNA(Glu) + Diphosphate + AMP (R05578, EC 6.1.1.17). Catalysed by glutamyl-tRNA synthetase: gltX (aq_1221).
(2) L-Glutamyl-tRNA(Glu) => (S)-4-Amino-5-oxopentanoate. L-Glutamyl-tRNA(Glu) + NADPH + H+ <=> (S)-4-Amino-5-oxopentanoate + tRNA(Glu) + NADP+ (R04109, EC 1.2.1.70). Catalysed by glutamyl-tRNA reductase: hemA (aq_1279).
(3) (S)-4-Amino-5-oxopentanoate => 5-Aminolevulinate. 5-Aminolevulinate <=> (S)-4-Amino-5-oxopentanoate (R02272, EC 5.4.3.8). Catalysed by glutamate-1-semialdehyde 2,1-aminomutase: gsa (aq_816).
(4) 5-Aminolevulinate => Porphobilinogen. 2 5-Aminolevulinate <=> Porphobilinogen + 2 H2O (R00036, EC 4.2.1.24). Catalysed by porphobilinogen synthase: hemB (aq_2109).
(5) Porphobilinogen => Hydroxymethylbilane. 4 Porphobilinogen + H2O <=> Hydroxymethylbilane + 4 Ammonia (R00084, EC 2.5.1.61). Catalysed by hydroxymethylbilane synthase: hemC (aq_263).
(6) Hydroxymethylbilane => Uroporphyrinogen III. Hydroxymethylbilane <=> Uroporphyrinogen III + H2O (R03165, EC 4.2.1.75). Catalysed by uroporphyrinogen-III synthase: aq_1771.
(7) Uroporphyrinogen III => Coproporphyrinogen III. Uroporphyrinogen III <=> Coproporphyrinogen III + 4 CO2 (R03197, EC 4.1.1.37). Catalysed by uroporphyrinogen decarboxylase: dcuP (aq_334).
(8) Coproporphyrinogen III => Protoporphyrinogen IX. Coproporphyrinogen III + 2 S-Adenosyl-L-methionine <=> Protoporphyrinogen IX + 2 CO2 + 2 L-Methionine + 2 5'-Deoxyadenosine (R06895, EC 1.3.98.3). Catalysed by oxygen-independent coproporphyrinogen III oxidase: hemN (aq_2124).
(9) Protoporphyrinogen IX => Protoporphyrin. Protoporphyrinogen IX + 3 Oxygen <=> Protoporphyrin + 3 Hydrogen peroxide (R03222, EC 1.3.3.4). Catalysed by protoporphyrinogen/coproporphyrinogen III oxidase: hemG (aq_2015).
(10) Protoporphyrin => Heme. Protoporphyrin + Fe2+ <=> Heme + 2 H+ (R00310, EC 4.98.1.1). Catalysed by protoporphyrin/coproporphyrin ferrochelatase: hemH (aq_948).

Reaction sequence 2 (genes listed for only part of it):
(1) L-Glutamyl-tRNA(Glu) => (S)-4-Amino-5-oxopentanoate. Reaction R04109 (hemA), as in step 2 of reaction sequence 1.
(2) (S)-4-Amino-5-oxopentanoate => 5-Aminolevulinate. Reaction R02272 (gsa), as in step 3 of reaction sequence 1.
(3) 5-Aminolevulinate => Porphobilinogen. Reaction R00036 (hemB), as in step 4 of reaction sequence 1.
(4) Porphobilinogen => Hydroxymethylbilane. Reaction R00084 (hemC), as in step 5 of reaction sequence 1.
(5) Hydroxymethylbilane => Uroporphyrinogen III. Reaction R03165 (aq_1771), as in step 6 of reaction sequence 1.
(6) Uroporphyrinogen III => Coproporphyrinogen III. Reaction R03197 (dcuP), as in step 7 of reaction sequence 1.
(7) Coproporphyrinogen III => Coproporphyrin III. Coproporphyrinogen III + 3 Oxygen <=> Coproporphyrin III + 3 Hydrogen peroxide (R04178, EC 1.3.3.15). Catalysed by protoporphyrinogen/coproporphyrinogen III oxidase: hemG.
(8) Coproporphyrin III => Fe-coproporphyrin III. Fe-coproporphyrin III + 2 H+ <=> Coproporphyrin III + Fe2+ (R11329, EC 4.99.1.9). Catalysed by protoporphyrin/coproporphyrin ferrochelatase: hemH.
(9) Fe-coproporphyrin III => Heme. Reaction R11522. No gene is listed for this step.

Reaction sequence 3 (genes listed for only part of it):
(1) L-Glutamyl-tRNA(Glu) => (S)-4-Amino-5-oxopentanoate. Reaction R04109 (hemA), as in step 2 of reaction sequence 1.
(2) (S)-4-Amino-5-oxopentanoate => 5-Aminolevulinate. Reaction R02272 (gsa), as in step 3 of reaction sequence 1.
(3) 5-Aminolevulinate => Porphobilinogen. Reaction R00036 (hemB), as in step 4 of reaction sequence 1.
(4) Porphobilinogen => Hydroxymethylbilane. Reaction R00084 (hemC), as in step 5 of reaction sequence 1.
(5) Hydroxymethylbilane => Uroporphyrinogen III. Reaction R03165 (aq_1771), as in step 6 of reaction sequence 1.
(6) Uroporphyrinogen III => Precorrin 2. 2 S-Adenosyl-L-methionine + Uroporphyrinogen III <=> 2 S-Adenosyl-L-homocysteine + Precorrin 2 (R03194, EC 2.1.1.107). Catalysed by uroporphyrin-III C-methyltransferase: cobA (aq_207).
(7) Precorrin 2 => Sirohydrochlorin. Precorrin 2 + NAD+ <=> Sirohydrochlorin + NADH + H+ (R03947, EC 1.3.1.76). Catalysed by precorrin-2 dehydrogenase: cysG (aq_1237).
(8) Sirohydrochlorin => Siroheme. Reaction R02864. No gene is listed for this step.

Further reactions:
- Uroporphyrinogen I => Coproporphyrinogen I. Uroporphyrinogen I <=> Coproporphyrinogen I + 4 CO2 (R04972, EC 4.1.1.37). Catalysed by uroporphyrinogen decarboxylase: dcuP.
- Fe2+ => Fe3+. Oxygen + 4 Fe2+ + 4 H+ <=> 4 Fe3+ + 2 H2O (R00078, EC 1.16.3.1). Catalysed by bacterioferritin: aq_331.
- Heme => Heme O. Heme + H2O + trans,trans-Farnesyl diphosphate <=> Heme O + Diphosphate (R07411, EC 2.5.1.141). Catalysed by heme o synthase: ctaB (aq_154).
- Heme O => Heme A. Heme O + H2O + 2 Acceptor <=> Heme A + 2 Reduced acceptor (R07412, EC 1.17.99.9). Catalysed by heme a synthase: ctaA (aq_153).

This pathway is Porphyrin metabolism - Aquifex aeolicus.
KEGG pathway aae00860
Class: Metabolism > Metabolism of cofactors and vitamins

Modules complete in this genome:
- Heme biosynthesis, plants and bacteria, glutamate => heme (M00121)
